Organism: Natronoflexus pectinivorans. Proteins placed by automatic annotation (unreviewed entries).

Sub-pathway: L-homocysteine from S-adenosyl-L-homocysteine
Step 1 of 1: adenosylhomocysteinase (EC 3.13.2.1). Genes: ahcY (EV194_101355, A0A4R2GN95)
  S-adenosyl-L-homocysteine + H2O = L-homocysteine + adenosine [RHEA:21708]

Pathway: L-homocysteine biosynthesis (amino-acid biosynthesis) in Natronoflexus pectinivorans.
